One subsystem of EMBL GEMs Sphaerobacter thermophilus DSM 20745, a genome-scale metabolic model of Sphaerobacter thermophilus DSM 20745: 3 reactions and 3 genes.
The model file names no subsystems; reactions are grouped by the subsystem or pathway that their identifiers have in BiGG, VMH, KEGG or MetaCyc, so a group may be only a fragment of its pathway.

1. Glutamine synthetase, EC 6.3.1.2
   ATP + L-Glutamate + Ammonium => ADP + L-Glutamine + H+ + Phosphate  (cytosol)
   Genes: WP_041400207.1

2. Glutamate dehydrogenase  NAD, EC 1.4.1.4
   L-Glutamate + H2O + NAD+ => 2-Oxoglutarate + H+ + NADH + Ammonium  (cytosol)
   Genes: WP_012872420.1 or WP_083776072.1

3. Glutamate dehydrogenase (NADP), EC 1.4.1.4
   L-Glutamate + H2O + NADP+ <=> 2-Oxoglutarate + H+ + NADPH + Ammonium  (cytosol)
   Genes: WP_012872420.1

Genes: WP_041400207.1, WP_012872420.1, WP_083776072.1

Subsystem: Glutamate metabolism